RNA processing > mRNA silencing > miRNA pathway > miRNA nuclease (SDN1)
Spirodela polyrhiza, MapMan bin assignment (PLAZA 5.0)

Identifier: 16.9.2.6
Parent bin: RNA processing > mRNA silencing > miRNA pathway

Genes assigned to this bin (1):
- Spipo10G0048500
